LOC104814922 targets
Tarenaya hassleriana, PlantRegMap

Product: uncharacterized LOC104814922
Method: promoter scan with the factor's binding motif, no further support

Genes with the motif in their promoter (99):
LOC104821196, LOC104813241, LOC104820596, LOC104818384, LOC104819981, LOC104798828, LOC104805778, LOC104814343, LOC104817537, LOC104819302, LOC104800629, LOC104809962, LOC104825338, LOC104821832, LOC104824837, LOC104799933, LOC104820083, LOC104801561, LOC104807904, LOC104803123, LOC104821969, LOC104816494, LOC104811681, LOC104803546, LOC104798861,
LOC104817303, LOC104800815, LOC104821550, LOC104811066, LOC104820681, LOC104826978, LOC104810342, LOC104821804, LOC104805861, LOC104816420, LOC104801646, LOC104808952, LOC104819505, LOC104816520, LOC104812642, LOC104815192, LOC104824426, LOC104807724, LOC104812529, LOC104817717, LOC104804642, LOC104801559, LOC104801521, LOC104808023, LOC104821380,
LOC104800237, LOC104815080, LOC104825332, LOC104809959, LOC104821013, LOC104798716, LOC104800307, LOC104800728, LOC104801361, LOC104814728, LOC104800060, LOC104812219, LOC104802008, LOC104810339, LOC104824940, LOC104815737, LOC104808188, LOC104820015, LOC104820014, LOC104799300, LOC104800539, LOC104808739, LOC104813186, LOC104815781, LOC104801714,
LOC104798826, LOC104809165, LOC104825403, LOC104818643, LOC104806985, LOC104799544, LOC104822057, LOC104810249, LOC104816560, LOC104804018, LOC104819306, LOC104825724, LOC104803834, LOC104805344, LOC104803384, LOC104815275, LOC104812569, LOC104802144, LOC104817487, LOC104819555, LOC104806257, LOC104822874, LOC104810984, LOC104823285
